# Photosynthesis > photophosphorylation > chlororespiration > NADH dehydrogenase-like (NDH) complex > subcomplex B > component PnsB2/NDF2

Organism: Glycine max
Source: MapMan bin assignment (MapMan store resource 533)

Genes assigned to this bin (2):
- LOC100805680 (photosynthetic NDH subunit of subcomplex B 2, chloroplastic)
- LOC100788455 (photosynthetic NDH subunit of subcomplex B 2, chloroplastic)

Identifier: 1.1.8.1.3.2
Parent bin: Photosynthesis > photophosphorylation > chlororespiration > NADH dehydrogenase-like (NDH) complex > subcomplex B
